Organism: Acetobacter aceti. Proteins placed by automatic annotation (unreviewed entries).

Member: anhydro-N-acetylmuramic acid kinase (EC 2.7.1.170). Genes: anmK (A0U92_04870, A0A1U9KEH1)
  1,6-anhydro-N-acetyl-beta-muramate + ATP + H2O = N-acetyl-D-muramate 6-phosphate + ADP + H(+) [RHEA:24952]

Pathway: peptidoglycan recycling (cell wall biogenesis) in Acetobacter aceti.
